Pathway: ABC transporters - Fervidibacillus albus
KEGG pathway faf02010
Organism: Fervidibacillus albus (Prokaryotes > Bacteria > Bacilli > Fervidibacillus)
Derived from the reference map by orthology, which does not show that the pathway is active here.
Only part of this genome's gene assignments is listed here.
Class: Environmental Information Processing > Membrane transport

## Interactions and regulation (reference wiring, genes placed by orthology)
* Key: -> activation, -| inhibition, => induced expression, =| repressed expression, --- binding, -+- dissociation, ..> indirect effect, -/- lost interaction, ... state change.
* Orthophosphate is linked to the complex of pstB + pstA + pstC + OE104_14665 [pstS] (relation type not given)
* Teichoic acid is linked to the complex of tagH + OE104_14495 [tagG] (relation type not given)
* Spermidine/Putrescine is linked to the complex of OE104_12205 [potA] + OE104_12200 [potB] + OE104_12195 [potC] + OE104_12190 [potD] (relation type not given)
* Molybdate is linked to the complex of modB + modA (relation type not given)
* L-Cystine is linked to the complex of OE104_07580 [tcyC] + OE104_07585 [tcyB]/OE104_11230 [tcyB] + OE104_07590 [tcyA]/OE104_11235 [tcyA] (relation type not given)
* Bacitracin is linked to the complex of OE104_10715 [bceA] + OE104_10720 [bceB] (relation type not given)
* L-Arginine/L-Lysine/L-Histidine is linked to the complex of OE104_10500 [artP] + OE104_10495 [artQ] + OE104_10490 [artR] (relation type not given)
* Maltose/Maltodextrin is linked to ugpC/OE104_04245 [msmX] (relation type not given)
* Betaine/Choline/L-Proline is linked to the complex of OE104_06750 [opuA]/OE104_09310 [opuA]/OE104_13775 [opuA] + OE104_09295 [opuBD]/OE104_09305 [opuBD] + opuFB/OE104_06745 [opuC]/OE104_09300 [opuC] (relation type not given)
* Galactose oligosaccharide/Cyclomaltodextrin/Maltodextrin is linked to the complex of ugpC/OE104_04245 [msmX] + OE104_08480 [ganQ] + OE104_08485 [ganP] + OE104_08490 [cycB] (relation type not given)
* L-Valine/L-Leucine/L-Isoleucine is linked to the complex of OE104_08960 [livF] + OE104_08965 [livG] + OE104_08950 [livM] + OE104_08955 [livH] + OE104_08970 [livK] (relation type not given)
* Melibiose/Raffinose/Isomaltotriose is linked to ugpC/OE104_04245 [msmX] (relation type not given)
* Lactose/L-Arabinose is linked to the complex of OE104_11975 [lacG] + OE104_11980 [lacF] + OE104_11985 [lacE] (relation type not given)
* Mannitol/D-Sorbitol is linked to ugpC/OE104_04245 [msmX] (relation type not given)
* D-Methionine is linked to the complex of OE104_00725 [metN] + OE104_00730 [metI] + OE104_00735 [metQ] (relation type not given)
* Sucrose/Maltose/alpha,alpha-Trehalose is linked to ugpC/OE104_04245 [msmX] (relation type not given)
* Dipeptide/Heme/5-Aminolevulinate is linked to OE104_13880 [dppA] (relation type not given)
* alpha,alpha-Trehalose/Maltose is linked to the complex of OE104_13990 [thuG] + OE104_13985 [thuF] + OE104_13980 [thuE] (relation type not given)
* Cellobiose is linked to the complex of ugpC/OE104_04245 [msmX] + OE104_11535 [cebG] + OE104_11540 [cebF] + OE104_11545 [cebE] (relation type not given)
* alpha-1,5-L-Arabinobiose/alpha-1,5-L-Arabinotriose/alpha-1,5-L-Arabinotetraose is linked to ugpC/OE104_04245 [msmX] (relation type not given)
* Chitobiose is linked to ugpC/OE104_04245 [msmX] (relation type not given)
* D-Glucose/D-Mannose is linked to the complex of ugpC/OE104_04245 [msmX] + OE104_12000 [gtsC] + OE104_12005 [gtsB] + OE104_12010 [gtsA] (relation type not given)
* Adenosine/Inosine/Uridine is linked to the complex of OE104_05500 [bmpA] + OE104_05515 [nupC] + OE104_05505 [nupA] + OE104_05510 [nupB] (relation type not given)
* Zinc cation is linked to the complex of OE104_01860 [znuC]/OE104_03460 [znuC] + OE104_01865 [znuB]/OE104_03465 [znuB] + OE104_01485 [znuA]/OE104_01855 [znuA] (relation type not given)
* Zinc cation/Manganese/Fe2+ is linked to the complex of OE104_10580 [troB] + OE104_10570 [troD] + OE104_10575 [troC] + OE104_10585 [troA] (relation type not given)
* AI-2/D-Ribose/D-Xylose is linked to the complex of gguA + rbsC + rbsB (relation type not given)
* Biotin is linked to OE104_06960 [bioY] (relation type not given)
* Biotin is linked to the complex of OE104_12735 [ecfT]/OE104_13820 [ecfT] + OE104_12745 [ecfA1] + OE104_06960 [bioY] + OE104_12740 [ecfA2] (relation type not given)
* sn-Glycerol 3-phosphate is linked to the complex of OE104_11290 [ugpC] + OE104_11300 [ugpE] + OE104_11295 [ugpA] + OE104_11305 [ugpB] (relation type not given)
* Inositol 1-phosphate is linked to the complex of OE104_04240 [inoG] + OE104_04235 [inoF] + OE104_04230 [inoE] (relation type not given)

## Genes
* OE104_08965: ABC transporter ATP-binding protein [K01995]
* OE104_08960: ABC transporter ATP-binding protein [K01996]
* OE104_08955: branched-chain amino acid ABC transporter permease [K01997]
* OE104_08950: branched-chain amino acid ABC transporter permease [K01998]
* OE104_08970: substrate-binding domain-containing protein [K01999]
* modB (OE104_12350): molybdate ABC transporter permease subunit [K02018]
* modA (OE104_12345): molybdate ABC transporter substrate-binding protein [K02020]
* pstB (OE104_14650): phosphate ABC transporter ATP-binding protein PstB [K02036; EC 7.3.2.1]
* pstC (OE104_14660): phosphate ABC transporter permease subunit PstC [K02037]
* pstA (OE104_14655): phosphate ABC transporter permease PstA [K02038]
* OE104_14665: PstS family phosphate ABC transporter substrate-binding protein [K02040]
* OE104_00725: methionine ABC transporter ATP-binding protein [K02071]
* OE104_00730: ABC transporter permease [K02072]
* OE104_00735: MetQ/NlpA family ABC transporter substrate-binding protein [K02073]
* OE104_07590: transporter substrate-binding domain-containing protein [K02424]
* OE104_11235: transporter substrate-binding domain-containing protein [K02424]
* OE104_06960: biotin transporter BioY [K03523]
* OE104_11305: ABC transporter substrate-binding protein [K05813]
* OE104_11295: sugar ABC transporter permease [K05814]
* OE104_11300: carbohydrate ABC transporter permease [K05815]
* OE104_11290: ABC transporter ATP-binding protein [K05816; EC 7.6.2.10]
* OE104_06745: ABC transporter permease subunit [K05845]
* OE104_09300: osmoprotectant ABC transporter substrate-binding protein [K05845]
* opuFB (OE104_13780): osmoprotectant update ABC transporter permease/substrate-binding subunit OpuFB [K05845]
* OE104_09295: ABC transporter permease [K05846]
* OE104_09305: ABC transporter permease [K05846]
* OE104_06750: ABC transporter ATP-binding protein [K05847; EC 7.6.2.9]
* OE104_09310: betaine/proline/choline family ABC transporter ATP-binding protein [K05847; EC 7.6.2.9]
* OE104_13775: ABC transporter ATP-binding protein [K05847; EC 7.6.2.9]
* rbsD (OE104_11920): D-ribose pyranase [K06726; EC 5.4.99.62]
* OE104_05500: BMP family protein [K07335]
* OE104_14495: ABC transporter permease [K09692]
* tagH (OE104_14500): teichoic acids export ABC transporter ATP-binding subunit TagH [K09693; EC 7.5.2.4]
* ftsX (OE104_00070): permease-like cell division protein FtsX [K09811]
* ftsE (OE104_00065): cell division ATP-binding protein FtsE [K09812]
* OE104_01485: zinc ABC transporter substrate-binding protein [K09815]
* OE104_01855: zinc ABC transporter substrate-binding protein [K09815]
* OE104_01865: metal ABC transporter permease [K09816]
* OE104_03465: metal ABC transporter permease [K09816]
* OE104_01860: metal ABC transporter ATP-binding protein [K09817; EC 7.2.2.20]
* OE104_03460: metal ABC transporter ATP-binding protein [K09817; EC 7.2.2.20]
* OE104_07585: amino acid ABC transporter permease [K10009]
* OE104_11230: amino acid ABC transporter permease [K10009]
* OE104_07580: amino acid ABC transporter ATP-binding protein [K10010; EC 7.4.2.1]
* OE104_04245: ABC transporter ATP-binding protein [K10112; EC 7.5.2.-]
* ugpC (OE104_08800): sn-glycerol-3-phosphate ABC transporter ATP-binding protein UgpC [K10112; EC 7.5.2.-]
* OE104_11985: extracellular solute-binding protein [K10188]
* OE104_11980: sugar ABC transporter permease [K10189]
* OE104_11975: carbohydrate ABC transporter permease [K10190]
* OE104_13980: extracellular solute-binding protein [K10236]
* OE104_13985: sugar ABC transporter permease [K10237]
* OE104_13990: carbohydrate ABC transporter permease [K10238]
* OE104_11545: extracellular solute-binding protein [K10240]
* OE104_11540: sugar ABC transporter permease [K10241]
* OE104_11535: carbohydrate ABC transporter permease [K10242]
* rbsB (OE104_11905): ribose ABC transporter substrate-binding protein RbsB [K10439]
* rbsC (OE104_11910): ribose ABC transporter permease [K10440]
* gguA (OE104_11915): sugar ABC transporter ATP-binding protein [K10441; EC 7.5.2.7]
* OE104_12190: ABC transporter substrate-binding protein [K11069]
* OE104_12195: ABC transporter permease [K11070]
* OE104_12200: ABC transporter permease [K11071]
* OE104_12205: ABC transporter ATP-binding protein [K11072; EC 7.6.2.11]
* OE104_10715: ABC transporter ATP-binding protein [K11631]
* OE104_10720: ABC transporter permease [K11632]
* OE104_10585: zinc ABC transporter substrate-binding protein [K11707]
* OE104_10575: metal ABC transporter permease [K11708]
* OE104_10570: metal ABC transporter permease [K11709]
* OE104_10580: metal ABC transporter ATP-binding protein [K11710; EC 7.2.2.5]
* OE104_13880: ABC transporter substrate-binding protein [K12368]
* OE104_08490: extracellular solute-binding protein [K15770]
* OE104_08485: sugar ABC transporter permease [K15771]
* OE104_08480: sugar ABC transporter permease [K15772]
* cydC (OE104_09260): thiol reductant ABC exporter subunit CydC [K16012]
* cydD (OE104_09265): thiol reductant ABC exporter subunit CydD [K16013]
* OE104_12735: energy-coupling factor transporter transmembrane protein EcfT [K16785]
* OE104_13820: energy-coupling factor transporter transmembrane protein EcfT [K16785]
* OE104_12745: energy-coupling factor ABC transporter ATP-binding protein [K16786; EC 7.-.-.-]
* OE104_12740: energy-coupling factor ABC transporter ATP-binding protein [K16787; EC 7.-.-.-]
* OE104_10495: amino acid ABC transporter permease [K17077]
* OE104_04230: extracellular solute-binding protein [K17237]
* OE104_04235: sugar ABC transporter permease [K17238]
* OE104_04240: carbohydrate ABC transporter permease [K17239]
* OE104_12010: ABC transporter substrate-binding protein [K17315]
* OE104_12005: sugar ABC transporter permease [K17316]
* OE104_12000: carbohydrate ABC transporter permease [K17317]
* OE104_06515: ABC transporter ATP-binding protein/permease [K18104; EC 7.6.2.2]
* OE104_02300: ABC transporter ATP-binding protein/permease [K18887]
* OE104_06880: ABC transporter ATP-binding protein/permease [K18887]
* OE104_02295: ABC transporter ATP-binding protein/permease [K18888]
* OE104_06875: ABC transporter ATP-binding protein/permease [K18888]
* OE104_05980: ABC transporter transmembrane domain-containing protein [K18889]
* OE104_06865: ABC transporter ATP-binding protein/permease [K18889]
* OE104_07390: ABC transporter ATP-binding protein/permease [K18889]
* OE104_05985: ABC transporter ATP-binding protein/permease [K18890]
* OE104_06860: ABC transporter ATP-binding protein/permease [K18890]
* OE104_07385: ABC transporter ATP-binding protein/permease [K18890]
* OE104_08840: ABC transporter permease [K19341]
* OE104_10500: transporter substrate-binding domain-containing protein [K23059]
* OE104_10490: amino acid ABC transporter ATP-binding protein [K23060; EC 7.4.2.1]
* OE104_05510: ABC transporter permease [K23535]
* OE104_05515: ABC transporter permease [K23536]
* OE104_05505: ABC transporter ATP-binding protein [K23537]
